Sulfate assimilation in Zosterops hypoxanthus

Class: Sulfur metabolism. Proteins placed by automatic annotation (unreviewed entries).

Other members. Genes: Papss2 (ZOSHYP_R00711, A0A7L2KIR6), Papss1 (ZOSHYP_R03907, A0A7L2KRR2)
